One subsystem of phaeogem Laminaria digitata MALE, a genome-scale metabolic model of Laminaria digitata: 5 reactions and 90 genes.

1. 1,6-Diphosphofructose aldolase
   β-D-fructofuranose 1,6-bisphosphate <-> D-glyceraldehyde 3-phosphate + glycerone phosphate  (cytosol)
   Genes: (L_digitata_M_contig2220_6_1) or (L_digitata_M_contig20458_1_1) or (L_digitata_M_contig213_4_1) or (L_digitata_M_contig2532_1_1) or (L_digitata_M_contig62117_2_1) or (L_digitata_M_contig2874_1_2) or (L_digitata_M_contig46856_1_1 and L_digitata_M_contig111619_2_1 and L_digitata_M_contig35488_1_1 and L_digitata_M_contig72582_1_1 and L_digitata_M_contig121099_1_1 and L_digitata_M_contig22337_1_1) or (L_digitata_M_contig3137_1_2) or (L_digitata_M_contig2220_3_1) or (L_digitata_M_contig22333_1_1) or (L_digitata_M_contig19946_1_1 and L_digitata_M_contig90347_1_1) or (L_digitata_M_contig32976_1_1) or (L_digitata_M_contig32976_1_1 and L_digitata_M_contig19946_1_1 and L_digitata_M_contig90347_1_1) or (L_digitata_M_contig2220_3_1 and L_digitata_M_contig2220_6_1) or (L_digitata_M_contig93499_1_1) or (L_digitata_M_contig62117_2_1 and L_digitata_M_contig71144_1_1) or (L_digitata_M_contig46856_1_1 and L_digitata_M_contig111619_2_1 and L_digitata_M_contig35488_1_1 and L_digitata_M_contig72582_1_1 and L_digitata_M_contig121099_1_1) or (L_digitata_M_contig90347_1_1) or (L_digitata_M_contig80901_3_1 and L_digitata_M_contig123301_2_1) or (L_digitata_M_contig24243_1_1 and L_digitata_M_contig75933_1_1) or (L_digitata_M_contig22337_1_1) or (L_digitata_M_contig103864_1_1)

2. D-Glyceraldehyde-3-phosphate:NAD+ oxidoreductase(phosphorylating)
   D-glyceraldehyde 3-phosphate + phosphate + NAD+ <-> H+ + 3-phospho-D-glyceroyl phosphate + NADH  (cytosol)
   Genes: (L_digitata_M_contig12048_1_4) or (L_digitata_M_contig86293_1_1) or (L_digitata_M_contig86357_1_1) or (L_digitata_M_contig112692_1_1) or (L_digitata_M_contig8194_1_1) or (L_digitata_M_contig3345_1_1) or (L_digitata_M_contig24695_1_1 and L_digitata_M_contig29904_1_1) or (L_digitata_M_contig7044_2_1) or (L_digitata_M_contig87582_1_1) or (L_digitata_M_contig29233_1_1) or (L_digitata_M_contig42286_1_1 and L_digitata_M_contig87582_1_1 and L_digitata_M_contig74175_1_1) or (L_digitata_M_contig112692_1_1 and L_digitata_M_contig12048_1_4) or (L_digitata_M_contig74175_1_1) or (L_digitata_M_contig29233_1_1 and L_digitata_M_contig86357_1_1) or (L_digitata_M_contig24695_1_1) or (L_digitata_M_contig7044_2_1 and L_digitata_M_contig112692_1_1 and L_digitata_M_contig12048_1_4) or (L_digitata_M_contig9947_1_1) or (L_digitata_M_contig143856_2_1) or (L_digitata_M_contig30380_1_1 and L_digitata_M_contig9947_1_1) or (L_digitata_M_contig3345_2_1) or (L_digitata_M_contig29904_1_1) or (L_digitata_M_contig42286_1_1 and L_digitata_M_contig74175_1_1) or (L_digitata_M_contig5341_2_1) or (L_digitata_M_contig7044_1_1)

3. ATP:3-phospho-D-glycerate 1-phosphotransferase
   3-phospho-D-glycerate + ATP <-> 3-phospho-D-glyceroyl phosphate + ADP  (cytosol)
   Genes: (L_digitata_M_contig72620_1_1 and L_digitata_M_contig32_6_1 and L_digitata_M_contig12038_1_1) or (L_digitata_M_contig8458_3_1 and L_digitata_M_contig35269_1_1 and L_digitata_M_contig25964_1_1) or (L_digitata_M_contig8072_3_3) or (L_digitata_M_contig14919_1_1) or (L_digitata_M_contig6720_1_1) or (L_digitata_M_contig32_6_1) or (L_digitata_M_contig8458_3_1 and L_digitata_M_contig35269_1_1) or (L_digitata_M_contig8458_3_1) or (L_digitata_M_contig72620_1_1 and L_digitata_M_contig12038_1_1) or (L_digitata_M_contig1294_1_1) or (L_digitata_M_contig4456_2_1) or (L_digitata_M_contig3718_5_1 and L_digitata_M_contig14919_1_1) or (L_digitata_M_contig6053_1_1 and L_digitata_M_contig110965_1_1) or (L_digitata_M_contig25964_1_1) or (L_digitata_M_contig30380_1_1) or (L_digitata_M_contig1294_1_1 and L_digitata_M_contig4456_2_1) or (L_digitata_M_contig44746_2_1) or (L_digitata_M_contig110965_1_1) or (L_digitata_M_contig93499_2_1) or (L_digitata_M_contig91832_1_1)

4. D-fructose 1,6-diphosphatase
   β-D-fructofuranose 1,6-bisphosphate + H2O -> β-D-fructofuranose 6-phosphate + phosphate  (cytosol)
   Genes: (L_digitata_M_contig16540_4_1) or (L_digitata_M_contig8659_3_1 and L_digitata_M_contig16348_1_2) or (L_digitata_M_contig2867_7_1) or (L_digitata_M_contig477_1_2) or (L_digitata_M_contig14957_4_1) or (L_digitata_M_contig49056_1_1) or (L_digitata_M_contig41562_1_1) or (L_digitata_M_contig154981_1_1) or (L_digitata_M_contig23295_1_1 and L_digitata_M_contig49056_1_1) or (L_digitata_M_contig149672_1_1) or (L_digitata_M_contig16348_1_2) or (L_digitata_M_contig52106_2_1) or (L_digitata_M_contig23295_1_1 and L_digitata_M_contig16540_5_1 and L_digitata_M_contig49056_1_1) or (L_digitata_M_contig16540_5_1) or (L_digitata_M_contig154981_1_1 and L_digitata_M_contig477_1_2 and L_digitata_M_contig14957_4_1 and L_digitata_M_contig41562_1_1) or (L_digitata_M_contig148631_1_1)

5. beta-D-Glucose 6-phosphate ketol-isomerase
   α-D-glucose 6-phosphate <-> β-D-fructofuranose 6-phosphate  (cytosol)
   Genes: (L_digitata_M_contig21665_1_1 and L_digitata_M_contig16359_1_1) or (L_digitata_M_contig37106_1_1 and L_digitata_M_contig74295_1_1 and L_digitata_M_contig19639_1_1) or (L_digitata_M_contig73969_1_1 and L_digitata_M_contig64905_1_1 and L_digitata_M_contig40960_1_1 and L_digitata_M_contig72709_1_1 and L_digitata_M_contig76389_1_1 and L_digitata_M_contig15999_4_1 and L_digitata_M_contig60214_1_1) or (L_digitata_M_contig37106_1_1 and L_digitata_M_contig3109_4_2 and L_digitata_M_contig74295_1_1 and L_digitata_M_contig19639_1_1) or (L_digitata_M_contig72709_1_1) or (L_digitata_M_contig40960_1_1 and L_digitata_M_contig15999_4_1) or (L_digitata_M_contig16359_1_1) or (L_digitata_M_contig40960_1_1) or (L_digitata_M_contig64905_1_1) or (L_digitata_M_contig15999_4_1) or (L_digitata_M_contig3109_4_2) or (L_digitata_M_contig21665_1_1) or (L_digitata_M_contig73969_1_1) or (L_digitata_M_contig19639_1_1) or (L_digitata_M_contig136575_1_1) or (L_digitata_M_contig116015_2_1) or (L_digitata_M_contig73969_1_1 and L_digitata_M_contig76389_1_1)

Subsystem: sucrose biosynthesis I (from photosynthesis)